# Protein homeostasis > proteolysis > metallopeptidase activities > FtsH endopeptidase activities > FtsH plastidial protease complexes

Organism: Vaccinium macrocarpon
Source: MapMan bin assignment (PLAZA 5.0)

Protein homeostasis > proteolysis > metallopeptidase activities > FtsH endopeptidase activities > FtsH plastidial protease complexes > component FtsH1/2/5/6/8 (3):
- vmacro12401
- vmacro20432
- vmacro21827

Protein homeostasis > proteolysis > metallopeptidase activities > FtsH endopeptidase activities > FtsH plastidial protease complexes > component FtsH7/9 (1):
- vmacro02988

Identifier: 19.4.5.8.2
Parent bin: Protein homeostasis > proteolysis > metallopeptidase activities > FtsH endopeptidase activities
Child terms with annotated genes: Protein homeostasis > proteolysis > metallopeptidase activities > FtsH endopeptidase activities > FtsH plastidial protease complexes > component FtsH1/2/5/6/8 (3); Protein homeostasis > proteolysis > metallopeptidase activities > FtsH endopeptidase activities > FtsH plastidial protease complexes > component FtsH7/9 (1)
